Carbohydrate-active enzymes of one genome, by CAZy family (locus or protein name [GenBank protein]).
Glycoside Hydrolases (GH) in 21 proteins; GlycosylTransferases (GT) in 66 proteins; Polysaccharide Lyases (PL) in 5 proteins; Carbohydrate Esterases (CE) in 3 proteins; Carbohydrate-Binding Modules (CBM) in 6 proteins

GH3
  QGN23_08795 [WHF50535.1]
  QGN23_01730 (BglX) [WHF52007.1]
GH13
  QGN23_12185 [WHF51180.1]
  QGN23_06625 [WHF52947.1]
  QGN23_05605 [WHF52750.1]
  QGN23_00080 [WHF51698.1]
GH18+CE4+GT2
  QGN23_03910 [WHF52431.1]
GH25
  QGN23_07790 [WHF50350.1]
GH73+CBM50+CBM50
  QGN23_12945 [WHF51328.1]
GH97
  QGN23_00065 [WHF51695.1]
GH105
  QGN23_13560 [WHF51434.1]
GH130
  QGN23_06465 [WHF52920.1]
  QGN23_06260 [WHF52880.1]
GH144
  QGN23_01720 [WHF52006.1]
  QGN23_01725 [WHF53177.1]
GH171
  QGN23_14645 [WHF51643.1]
GHnc
  QGN23_07940 [WHF50379.1]
  QGN23_00855 [WHF51842.1]
GT2
  QGN23_12460 [WHF51235.1]
  QGN23_08685 [WHF50513.1]
  QGN23_10715 [WHF50898.1]
  QGN23_08675 [WHF50511.1]
  QGN23_08420 [WHF50461.1]
  QGN23_07550 [WHF50303.1]
  QGN23_08690 [WHF50514.1]
  QGN23_08910 [WHF50557.1]
  QGN23_12445 [WHF51232.1]
  QGN23_08665 [WHF50509.1]
  QGN23_12455 [WHF51234.1]
  QGN23_12435 [WHF51230.1]
  QGN23_08655 (fragment) [WHF50507.1]
  QGN23_07195 [WHF53048.1]
  QGN23_07215 [WHF53052.1]
  QGN23_13525 [WHF51427.1]
  QGN23_03460 [WHF53106.1]
  QGN23_05625 [WHF52754.1]
  QGN23_13610 [WHF51444.1]
  QGN23_04715 [WHF52582.1]
  QGN23_05060 [WHF52649.1]
  QGN23_13600 [WHF51442.1]
  QGN23_07245 [WHF53057.1]
  QGN23_13505 [WHF51423.1]
  QGN23_01585 [WHF51979.1]
  QGN23_13530 [WHF51428.1]
  QGN23_13640 [WHF51450.1]
  QGN23_13585 [WHF51439.1]
  QGN23_01590 [WHF51980.1]
  QGN23_07200 [WHF53049.1]
  QGN23_02215 [WHF52100.1]
GT4
  QGN23_09160 [WHF50607.1]
  QGN23_09865 [WHF50739.1]
  QGN23_08800 (BshA) [WHF50536.1]
  QGN23_08670 [WHF50510.1]
  QGN23_08680 [WHF50512.1]
  QGN23_08710 [WHF50518.1]
  QGN23_08700 [WHF50516.1]
  QGN23_13635 [WHF51449.1]
  QGN23_03310 [WHF52314.1]
  QGN23_13650 (fragment) [WHF51452.1]
  QGN23_13580 [WHF51438.1]
  QGN23_13545 [WHF51431.1]
  QGN23_04705 [WHF52580.1]
  QGN23_13605 [WHF51443.1]
  QGN23_07185 [WHF53046.1]
  QGN23_13590 [WHF51440.1]
  QGN23_06460 [WHF52919.1]
  QGN23_07225 [WHF53054.1]
  QGN23_13540 [WHF51430.1]
  QGN23_06445 [WHF52916.1]
GT5
  QGN23_00370 [WHF51749.1]
  QGN23_07060 (fragment) [WHF53027.1]
GT19
  QGN23_11895 (LpxB) [WHF51126.1]
GT28
  QGN23_09775 (MurG) [WHF53135.1]
GT30
  QGN23_08430 [WHF50463.1]
GT35
  QGN23_05575 (GlgP) [WHF52744.1]
GT51
  QGN23_10595 [WHF50875.1]
  QGN23_03440 (MtgA) [WHF52340.1]
  QGN23_02920 [WHF52237.1]
GT101
  QGN23_13510 [WHF51424.1]
GT119
  QGN23_09770 [WHF50722.1]
  QGN23_10520 (RodA) [WHF50860.1]
GTnc
  QGN23_12470 [WHF51237.1]
  QGN23_14630 [WHF51640.1]
PL6
  QGN23_13750 [WHF51472.1]
PL7
  QGN23_13805 [WHF51483.1]
  QGN23_13765 [WHF51475.1]
PL12
  QGN23_13755 [WHF51473.1]
PL17
  QGN23_13830 [WHF51488.1]
CE11
  QGN23_07840 [WHF50360.1]
CE14
  QGN23_08845 (Bshb1) [WHF50544.1]
CBM20+CBM20+GH77
  QGN23_13075 [WHF51348.1]
CBM48+GH13
  QGN23_00365 (GlgB) [WHF51748.1]
CBM50+CBM50+CBM50+CBM50
  QGN23_08555 [WHF50487.1]
CBM98+CBM48+GH13
  QGN23_14445 [WHF51603.1]

The entry described above is Chryseobacterium gotjawalense wdc7.